EMBL GEMs Flexilinea flocculi TC1: Starch and sucrose metabolism
Organism: Flexilinea flocculi TC1
3 reactions and 4 genes.
The model file names no subsystems; reactions are grouped by the subsystem or pathway that their identifiers have in BiGG, VMH, KEGG or MetaCyc, so a group may be only a fragment of its pathway.

- H2O + Cellobiose -> 2 D-Glucose in the cytosol. Beta-glucosidase (EC 3.2.1.74), encoded by WP_062279360.1.
- ATP + H2O + Cellobiose -> ADP + D-Glucose 6-phosphate + D-Glucose + H+ in the cytosol. Beta-glucoside kinase, encoded by WP_062277032.1.
- H2O + Maltose -> 2 D-Glucose in the cytosol. Alpha glucosidase (EC 3.2.1.20), encoded by WP_062279712.1 or WP_062282310.1.